Quorum sensing - Microbacterium sediminis
KEGG pathway msed02024
Organism: Microbacterium sediminis (Prokaryotes > Bacteria > Actinomycetota > Microbacterium)
Projected from a reference pathway through KEGG orthologs, so not all of it need apply to this organism.
Class: Cellular Processes > Cellular community - prokaryotes

## Interactions and regulation (reference wiring, genes placed by orthology)
E3O41_05185 [luxS] is linked to R-THMF (relation type not given).

## Genes
E3O41_05185: S-ribosylhomocysteine lyase [K07173; EC 4.4.1.21]
E3O41_09035: 3-deoxy-7-phosphoheptulonate synthase class II [K01626; EC 2.5.1.54]
E3O41_04100: chorismate-binding protein [K13063; EC 2.6.1.86]
E3O41_02585: amino acid ABC transporter substrate-binding protein [K01999]
E3O41_03705: amino acid-binding protein [K01999]
E3O41_03715: branched-chain amino acid ABC transporter permease [K01997]
E3O41_11050: branched-chain amino acid ABC transporter permease [K01997]
E3O41_03710: branched-chain amino acid ABC transporter permease [K01998]
E3O41_11055: branched-chain amino acid ABC transporter permease [K01998]
E3O41_03725: ABC transporter ATP-binding protein [K01995]
E3O41_11060: ABC transporter ATP-binding protein [K01995]
E3O41_03720: ABC transporter ATP-binding protein [K01996]
E3O41_11065: ABC transporter ATP-binding protein [K01996]
E3O41_01655: choice-of-anchor G family protein [K20276]
E3O41_01405: long-chain fatty acid--CoA ligase [K01897; EC 6.2.1.3]
E3O41_06110: long-chain fatty acid--CoA ligase [K01897; EC 6.2.1.3]
E3O41_09045: long-chain fatty acid--CoA ligase [K01897; EC 6.2.1.3]
E3O41_10850: long-chain fatty acid--CoA ligase [K01897; EC 6.2.1.3]
ribD (E3O41_03780): bifunctional diaminohydroxyphosphoribosylaminopyrimidine deaminase/5-amino-6-(5-phosphoribosylamino)uracil reductase RibD [K11752; EC 3.5.4.26, 1.1.1.193]
E3O41_10080: DMT family transporter [K09936]
E3O41_03085: ABC transporter substrate-binding protein [K15580]
E3O41_05535: ABC transporter substrate-binding protein [K15580]
E3O41_05540: ABC transporter permease [K15581]
E3O41_03070: ABC transporter permease subunit [K15582]
E3O41_05545: ABC transporter permease [K15582]
E3O41_05550: ABC transporter ATP-binding protein [K10823]
E3O41_00170: ABC transporter substrate-binding protein [K02035]
E3O41_00270: ABC transporter substrate-binding protein [K02035]
E3O41_00785: ABC transporter substrate-binding protein [K02035]
E3O41_03560: ABC transporter substrate-binding protein [K02035]
E3O41_03640: peptide ABC transporter substrate-binding protein [K02035]
E3O41_05955: TIGR04028 family ABC transporter substrate-binding protein [K02035]
E3O41_07750: ABC transporter substrate-binding protein [K02035]
E3O41_00175: ABC transporter permease [K02033]
E3O41_00275: ABC transporter permease [K02033]
E3O41_00790: ABC transporter permease [K02033]
E3O41_03555: ABC transporter permease [K02033]
E3O41_03635: ABC transporter permease [K02033]
E3O41_05960: ABC transporter permease [K02033]
E3O41_07755: ABC transporter permease [K02033]
E3O41_00185: ABC transporter permease [K02034]
E3O41_00280: ABC transporter permease [K02034]
E3O41_00795: ABC transporter permease [K02034]
E3O41_03550: ABC transporter permease [K02034]
E3O41_03630: ABC transporter permease [K02034]
E3O41_05965: ABC transporter permease [K02034]
E3O41_07760: ABC transporter permease [K02034]
E3O41_00190: ABC transporter ATP-binding protein [K02031]
E3O41_00285: ABC transporter ATP-binding protein [K02031]
E3O41_00800: ABC transporter ATP-binding protein [K02031]
E3O41_03055: ABC transporter ATP-binding protein [K02031]
E3O41_03545: ABC transporter ATP-binding protein [K02031]
E3O41_03625: ABC transporter ATP-binding protein [K02031]
E3O41_05970: ABC transporter ATP-binding protein [K02031]
E3O41_07155: ABC transporter ATP-binding protein [K02031]
E3O41_07765: ABC transporter ATP-binding protein [K02031]
E3O41_00195: ATP-binding cassette domain-containing protein [K02032]
E3O41_00290: ABC transporter ATP-binding protein [K02032]
yidC (E3O41_13285): membrane protein insertase YidC [K03217]
secE (E3O41_10660): preprotein translocase subunit SecE [K03073]
secG (E3O41_06060): preprotein translocase subunit SecG [K03075]
secY (E3O41_11470): preprotein translocase subunit SecY [K03076]
E3O41_06375: preprotein translocase subunit YajC [K03210]
secA (E3O41_09605): preprotein translocase subunit SecA [K03070; EC 7.4.2.8]
ftsY (E3O41_07780): signal recognition particle-docking protein FtsY [K03110]
E3O41_07730: signal recognition particle protein [K03106; EC 3.6.5.4]
